Phytohormone action > gibberellin > biosynthesis > ent-kaurene oxidase
Solanum lycopersicum, MapMan bin assignment (PLAZA 5.0)

Identifier: 11.6.1.3
Parent bin: Phytohormone action > gibberellin > biosynthesis

Genes assigned to this bin (3):
- GAME4 (GLYCOALKALOID METABOLISM 4)
- Solyc01g080900.4
- Solyc08g007050.2
